# RNA biosynthesis > organelle machinery > RNA polymerase activities > plastid-encoded RNA polymerase (PEP) complex > essential co-factor components > component PAP6/FLN1

Organism: Davidia involucrata
Source: MapMan bin assignment (PLAZA 5.0)

Genes assigned to this bin (1):
- Dinv37093

Identifier: 15.6.1.2.2.6
Parent bin: RNA biosynthesis > organelle machinery > RNA polymerase activities > plastid-encoded RNA polymerase (PEP) complex > essential co-factor components
